Transport, Outer Membrane Porin in Acinetobacter celticus ANC 4603
Subsystem of EMBL GEMs Acinetobacter celticus ANC 4603, a genome-scale metabolic model of Acinetobacter celticus ANC 4603. It holds 149 reactions and 8 genes.
The model file names no subsystems; reactions are grouped by the subsystem or pathway that their identifiers have in BiGG, VMH, KEGG or MetaCyc, so a group may be only a fragment of its pathway.

reaction | equation | compartment | EC | gene rule | PMID
3hoxpactex: 3 hydroxyphenylacetic acid transport via diffusion extracellular to periplasm | 3 Hydroxyphenylacetic acid [extracellular space] <-> 3 Hydroxyphenylacetic acid [periplasm] | several | - | WP_068886850.1 | -
4HOXPACDtex: 4-hydroxyphenylacetaldehyde transport via diffusion (extracellular to periplasm) | 4-Hydroxyphenylacetaldehyde [extracellular space] <-> 4-Hydroxyphenylacetaldehyde [periplasm] | several | - | WP_068886850.1 | -
ABUTtex: 4-aminobutyrate transport via diffusion (extracellular to periplasm) | 4-Aminobutanoate [extracellular space] <-> 4-Aminobutanoate [periplasm] | several | - | WP_068886850.1 | -
ACACtex: Acetoacetate transport via diffusion (extracellular to periplasm) | Acetoacetate [extracellular space] <-> Acetoacetate [periplasm] | several | - | WP_068886850.1 | -
ACALDtex: Acetaldehyde transport via diffusion (extracellular to periplasm) | Acetaldehyde [extracellular space] <-> Acetaldehyde [periplasm] | several | - | WP_068886850.1 | -
ACSERtex: O-Acetyl-L-serine transport via diffusion (extracellular to periplasm) | O-Acetyl-L-serine [extracellular space] <-> O-Acetyl-L-serine [periplasm] | several | - | WP_068886850.1 | -
ACtex: Acetate transport via diffusion (extracellular to periplasm) | Acetate [extracellular space] <-> Acetate [periplasm] | several | - | WP_068885975.1 or WP_068886850.1 or WP_078055397.1 | -
ADEtex: Adenine transport via diffusion (extracellular to periplasm) | Adenine [extracellular space] <-> Adenine [periplasm] | several | - | WP_068886850.1 | -
AGMtex: Agmatine transport via diffusion (extracellular to periplasm) | Agmatine [extracellular space] <-> Agmatine [periplasm] | several | - | WP_068886850.1 | -
ALAALAtex: D-alanyl-D-alanine (DalaDala) transport via diffusion (extracellular to periplasm) | D-Alanyl-D-alanine [extracellular space] <-> D-Alanyl-D-alanine [periplasm] | several | - | WP_068886850.1 | -
ALAtex: L-alanine transport via diffusion (extracellular to periplasm) | L-Alanine [extracellular space] <-> L-Alanine [periplasm] | several | - | WP_068886850.1 | -
ANHGMtex: GlcNAc-anhMurNAc transport via diffusion (extracellular to periplasm) | N-Acetyl-D-glucosamine(anhydrous)N-Acetylmuramic acid [extracellular space] <-> N-Acetyl-D-glucosamine(anhydrous)N-Acetylmuramic acid [periplasm] | several | - | WP_068886850.1 | -
ARBtex: L-arabinose transport via diffusion (extracellular to periplasm) | L-Arabinose [extracellular space] <-> L-Arabinose [periplasm] | several | - | WP_068886850.1 | -
ARGtex: L-arginine transport via diffusion (extracellular to periplasm) | L-Arginine [extracellular space] <-> L-Arginine [periplasm] | several | - | WP_068886850.1 or WP_068889361.1 | -
ASNtex: L-asparagine transport via diffusion (extracellular to periplasm) | L-Asparagine [extracellular space] <-> L-Asparagine [periplasm] | several | - | WP_068886850.1 | -
ASO3tex: Arsenite transport via diffusion (extracellular to periplasm) | Arsenite [extracellular space] <-> Arsenite [periplasm] | several | - | WP_068886850.1 | -
ASPtex: L-aspartate transport via diffusion (extracellular to periplasm) | L-Aspartate [extracellular space] <-> L-Aspartate [periplasm] | several | - | WP_068886850.1 | -
BALAtex: Beta-alanine transport via diffusion (extracellular to periplasm) | Beta-Alanine [extracellular space] <-> Beta-Alanine [periplasm] | several | - | WP_068886850.1 | -
BUTSO3tex: Butanesulfonate transport via diffusion (extracellular to periplasm) | Butanesulfonate [extracellular space] <-> Butanesulfonate [periplasm] | several | - | WP_068885975.1 or WP_068886850.1 or WP_078055397.1 | -
BUTtex: Butyrate transport via diffusion (extracellular to periplasm) | Butyrate (n-C4:0) [extracellular space] <-> Butyrate (n-C4:0) [periplasm] | several | - | WP_068885975.1 or WP_068886850.1 or WP_078055397.1 | -
CA2tex: Calcium (Ca+2) transport via diffusion (extracellular to periplasm) | Calcium [extracellular space] <-> Calcium [periplasm] | several | 3.6.3.8 | WP_068885975.1 or WP_068886850.1 or WP_078055397.1 | -
CD2tex: Cadmium (Cd+2) transport via diffusion (extracellular to periplasm) | Cadmium [extracellular space] <-> Cadmium [periplasm] | several | - | WP_068885975.1 or WP_068886850.1 or WP_078055397.1 | -
CHLtex: Choline transport via diffusion (extracellular to periplasm) | Choline [extracellular space] <-> Choline [periplasm] | several | - | WP_068886850.1 | -
CHTBStex: Chitobiose transport via diffusion (extracellular to periplasm) | N,N'-diacetylchitobiose [extracellular space] <-> N,N'-diacetylchitobiose [periplasm] | several | - | WP_068886850.1 | -
CLtex: Chloride (Cl-1) transport via diffusion (extracellular to periplasm) | Chloride [extracellular space] <-> Chloride [periplasm] | several | - | WP_068885975.1 or WP_068886850.1 or WP_078055397.1 | -
CMtex: Chloramphenicol transport via diffusion (extracellular to periplasm) | Chloramphenicol [extracellular space] <-> Chloramphenicol [periplasm] | several | - | WP_068886850.1 | -
CO2tex: CO2 transport via diffusion (extracellular to periplasm) | CO2 [extracellular space] <-> CO2 [periplasm] | several | - | WP_068885975.1 or WP_068886850.1 or WP_078055397.1 | -
COBALT2tex: Cobalt (Co+2) transport via diffusion (extracellular to periplasm) | Co2+ [extracellular space] <-> Co2+ [periplasm] | several | - | WP_068885975.1 or WP_068886850.1 or WP_078055397.1 | -
CRNtex: L-carnitine transport via diffusion (extracellular to periplasm) | L-Carnitine [extracellular space] <-> L-Carnitine [periplasm] | several | - | WP_068886850.1 | -
CU2tex: Copper (Cu+2) transport via diffusion (extracellular to periplasm) | Cu2+ [extracellular space] <-> Cu2+ [periplasm] | several | - | WP_068885975.1 or WP_068886850.1 or WP_078055397.1 | -
CUtex: Copper (Cu+1) transport via diffusion (extracellular to periplasm) | Cu+ [extracellular space] <-> Cu+ [periplasm] | several | - | WP_068885975.1 or WP_068886850.1 or WP_078055397.1 | -
CYStex: L-cysteine transport via diffusion (extracellular to periplasm) | L-Cysteine [extracellular space] <-> L-Cysteine [periplasm] | several | - | WP_068886850.1 | -
CYTDtex: Cytidine transport via diffusion (extracellular to periplasm) | Cytidine [extracellular space] <-> Cytidine [periplasm] | several | - | WP_068886850.1 | -
DALAtex: D-Alanine transport via diffusion (extracellular to periplasm) | D-Alanine [extracellular space] <-> D-Alanine [periplasm] | several | - | WP_068886850.1 | -
DARBtex: D-arabinose transport via diffusion (extracellular to periplasm) | D Arabinose [extracellular space] <-> D Arabinose [periplasm] | several | - | WP_068886850.1 | -
DCAtex: Decanoate transport via diffusion (extracellular to periplasm) | Decanoate (n-C10:0) [extracellular space] <-> Decanoate (n-C10:0) [periplasm] | several | - | WP_068886850.1 | -
D_LACtex: D-lactate transport via diffusion (extracellular to periplasm) | D-Lactate [extracellular space] <-> D-Lactate [periplasm] | several | - | WP_068886850.1 | -
DMSOtex: Dimethyl sulfoxide transport via diffusion (extracellular to periplasm) | Dimethyl sulfoxide [extracellular space] <-> Dimethyl sulfoxide [periplasm] | several | - | WP_068886850.1 | -
DMStex: Dimethyl sulfide transport via diffusion (extracellular to periplasm) | Dimethyl sulfide [extracellular space] <-> Dimethyl sulfide [periplasm] | several | - | WP_068886850.1 | -
DOXRBCNtex: Doxorubicin transport via diffusion (extracellular to periplasm) | Doxorubicin [extracellular space] <-> Doxorubicin [periplasm] | several | - | WP_068886850.1 | -
DSERtex: D-serine transport via diffusion (extracellular to periplasm) | D-Serine [extracellular space] <-> D-Serine [periplasm] | several | - | WP_068886850.1 | -
ETOHtex: Ethanol transport via diffusion (extracellular to periplasm) | Ethanol [extracellular space] <-> Ethanol [periplasm] | several | - | WP_068885975.1 or WP_068886850.1 or WP_078055397.1 | -
FALDtex: Formaldehyde transport via diffusion (extracellular to periplasm) | Formaldehyde [extracellular space] <-> Formaldehyde [periplasm] | several | - | WP_068886850.1 | -
FE2tex: Iron (II) transport via diffusion (extracellular to periplasm) | Fe2+ [extracellular space] <-> Fe2+ [periplasm] | several | - | WP_068885975.1 or WP_068886850.1 or WP_078055397.1 | -
FE3tex: Iron (III) transport via diffusion (extracellular to periplasm) | Fe3+ [extracellular space] <-> Fe3+ [periplasm] | several | - | WP_068885975.1 or WP_068886850.1 or WP_078055397.1 | -
FOAMtex: Formamide transport via diffusion extracellular to periplasm | Formamide [extracellular space] <-> Formamide [periplasm] | several | - | WP_068886850.1 | -
FORtex: Formate transport via diffusion (extracellular to periplasm) | Formate [extracellular space] <-> Formate [periplasm] | several | - | WP_068885975.1 or WP_068886850.1 or WP_078055397.1 | -
FUMtex: Fumarate transport via diffusion (extracellular to periplasm) | Fumarate [extracellular space] <-> Fumarate [periplasm] | several | - | WP_068886850.1 | -
FUSAtex: Fusidic acid transport via diffusion (extracellular to periplasm) | Fusidic acid [extracellular space] <-> Fusidic acid [periplasm] | several | - | WP_068886850.1 | -
G3PCtex: Glycero-3-phosphocholine transport via diffusion (extracellular to periplasm) | Sn-Glycero-3-phosphocholine [extracellular space] <-> Sn-Glycero-3-phosphocholine [periplasm] | several | - | WP_068886850.1 | -
G3PEtex: Glycero-3-phosphoethanolamine transport via diffusion (extracellular to periplasm) | Sn-Glycero-3-phosphoethanolamine [extracellular space] <-> Sn-Glycero-3-phosphoethanolamine [periplasm] | several | - | WP_068886850.1 | -
G3PGtex: Glycerophoglycerol transport via diffusion (extracellular to periplasm) | Glycerophosphoglycerol [extracellular space] <-> Glycerophosphoglycerol [periplasm] | several | - | WP_068886850.1 | -
G3PItex: Glycero-3-phospho-1-inositol transport via diffusion (extracellular to periplasm) | Sn-Glycero-3-phospho-1-inositol [extracellular space] <-> Sn-Glycero-3-phospho-1-inositol [periplasm] | several | - | WP_068886850.1 | -
G3PStex: Glycerophosphserine transport via diffusion (extracellular to periplasm) | Glycerophosphoserine [extracellular space] <-> Glycerophosphoserine [periplasm] | several | - | WP_068886850.1 | -
GALURtex: D-galacturonate transport via diffusion (extracellular to periplasm) | D-Galacturonate [extracellular space] <-> D-Galacturonate [periplasm] | several | - | WP_068885975.1 or WP_068886850.1 or WP_078055397.1 | -
GLCNtex: D-gluconate transport via diffusion (extracellular to periplasm) | D-Gluconate [extracellular space] <-> D-Gluconate [periplasm] | several | - | WP_068886850.1 | -
GLCtex: Glucose transport via diffusion (extracellular to periplasm) | D-Glucose [extracellular space] <-> D-Glucose [periplasm] | several | - | WP_068886850.1 or WP_078055390.1 | -
GLCURtex: D-glucuronat transport via diffusion (extracellular to periplasm) | D-Glucuronate [extracellular space] <-> D-Glucuronate [periplasm] | several | - | WP_068885975.1 or WP_068886850.1 or WP_078055397.1 | -
GLNtex: L-glutamine transport via diffusion (extracellular to periplasm) | L-Glutamine [extracellular space] <-> L-Glutamine [periplasm] | several | - | WP_068886850.1 | -
GLUtex: L-glutamate transport via diffusion (extracellular to periplasm) | L-Glutamate [extracellular space] <-> L-Glutamate [periplasm] | several | - | WP_068886850.1 | -
GLYBtex: Glycine betaine transport via diffusion (extracellular to periplasm) | Glycine betaine [extracellular space] <-> Glycine betaine [periplasm] | several | - | WP_068886850.1 | -
GLYC2Ptex: Glycerol-2-phosphate transport via diffusion (extracellular to periplasm) | Glycerol 2-phosphate [extracellular space] <-> Glycerol 2-phosphate [periplasm] | several | - | WP_068886850.1 | -
GLYC3Ptex: Glycerol-3-phosphate transport via diffusion (extracellular to periplasm) | Glycerol 3-phosphate [extracellular space] <-> Glycerol 3-phosphate [periplasm] | several | - | WP_068886850.1 | -
GLYCLTtex: Glycolate transport via diffusion (extracellular to periplasm) | Glycolate [extracellular space] <-> Glycolate [periplasm] | several | - | WP_068886850.1 | -
GLYCtex: Glycerol transport via diffusion (extracellular to periplasm) | Glycerol [extracellular space] <-> Glycerol [periplasm] | several | - | WP_068885975.1 or WP_068886850.1 or WP_078055390.1 or WP_078055397.1 | -
GLYtex: Glycine transport via diffusion (extracellular to periplasm) | Glycine [extracellular space] <-> Glycine [periplasm] | several | - | WP_068886850.1 | -
H2O2tex: Hydrogen peroxide transport via diffusion (external) | Hydrogen peroxide [extracellular space] <-> Hydrogen peroxide [periplasm] | several | - | WP_068886850.1 | -
H2Otex: H2O transport via diffusion (extracellular to periplasm) | H2O [extracellular space] <-> H2O [periplasm] | several | - | WP_068885780.1 or WP_068885975.1 or WP_068886850.1 or WP_068887530.1 or WP_078055397.1 (can also be spontaneous) | -
H2Stex: H2s transport via diffusion (extracellular to periplasm) | Hydrogen sulfide [extracellular space] <-> Hydrogen sulfide [periplasm] | several | - | WP_068886850.1 | -
H2tex: Hydrogen transport via diffusion (extracellular to periplasm) | H2 [extracellular space] <-> H2 [periplasm] | several | - | WP_068885975.1 or WP_068886850.1 or WP_078055397.1 | -
HIStex: L-histidine transport via diffusion (extracellular to periplasm) | L-Histidine [extracellular space] <-> L-Histidine [periplasm] | several | - | WP_068886850.1 | -
HOMtex: L-homoserine transport via diffusion (extracellular to periplasm) | L-Homoserine [extracellular space] <-> L-Homoserine [periplasm] | several | - | WP_068886850.1 | -
Htex: Proton transport via diffusion (extracellular to periplasm) | H+ [extracellular space] <-> H+ [periplasm] | several | - | WP_068885975.1 or WP_068886850.1 or WP_078055397.1 | -
HXAtex: Hexanoate transport via diffusion (extracellular to periplasm) | Hexanoate (n-C6:0) [extracellular space] <-> Hexanoate (n-C6:0) [periplasm] | several | - | WP_068886850.1 | -
HYXNtex: Hypoxanthine transport via diffusion (extracellular to periplasm) | Hypoxanthine [extracellular space] <-> Hypoxanthine [periplasm] | several | - | WP_068885975.1 or WP_068886850.1 or WP_078055397.1 | -
ILEtex: L-isoleucine transport via diffusion (extracellular to periplasm) | L-Isoleucine [extracellular space] <-> L-Isoleucine [periplasm] | several | - | WP_068885975.1 or WP_068886850.1 or WP_078055397.1 | -
INDOLEtex: Indole transport via diffusion (extracellular to periplasm) | Indole [extracellular space] <-> Indole [periplasm] | several | - | WP_068886850.1 | -
INSTtex: Inositol transport via diffusion (extracellular to periplasm) | Myo-Inositol [extracellular space] <-> Myo-Inositol [periplasm] | several | - | WP_068886850.1 | -
ISETACtex: Isethionate transport via diffusion (extracellular to periplasm) | Isethionic acid [extracellular space] <-> Isethionic acid [periplasm] | several | - | WP_068885975.1 or WP_068886850.1 or WP_078055397.1 | -
Ktex: Potassium transport via diffusion (extracellular to periplasm) | Potassium [extracellular space] <-> Potassium [periplasm] | several | - | WP_068885975.1 or WP_068886850.1 or WP_078055397.1 | -
LCTStex: Lactose transport via diffusion (extracellular to periplasm) | Lactose [extracellular space] <-> Lactose [periplasm] | several | - | WP_068886850.1 | -
LEUtex: L-leucine transport via diffusion (extracellular to periplasm) | L-Leucine [extracellular space] <-> L-Leucine [periplasm] | several | - | WP_068885975.1 or WP_068886850.1 or WP_078055397.1 | -
L_LACtex: L-lactate transport via diffusion (extracellular to periplasm) | L-Lactate [extracellular space] <-> L-Lactate [periplasm] | several | - | WP_068886850.1 | -
LYStex: L-lysine transport via diffusion (extracellular to periplasm) | L-Lysine [extracellular space] <-> L-Lysine [periplasm] | several | - | WP_068885975.1 or WP_068886850.1 or WP_068889361.1 or WP_078055397.1 | -
MALDtex: D-Malate transport via diffusion (extracellular to periplasm) | D-Malate [extracellular space] <-> D-Malate [periplasm] | several | - | WP_068886850.1 | -
MALtex: Malate transport via diffusion (extracellular to periplasm) | L-Malate [extracellular space] <-> L-Malate [periplasm] | several | - | WP_068886850.1 | -
MAN6Ptex: Mannose 6-phosphate transport via diffusion (extracellular to periplasm) | D-Mannose 6-phosphate [extracellular space] <-> D-Mannose 6-phosphate [periplasm] | several | - | WP_068886850.1 | -
MELIBtex: Melibiose transport via diffusion (extracellular to periplasm) | Melibiose [extracellular space] <-> Melibiose [periplasm] | several | - | WP_068886850.1 | -
MEOHtex: Methanol transport via diffusion (extracellular to periplasm) | Methanol [extracellular space] <-> Methanol [periplasm] | several | - | WP_068885975.1 or WP_068886850.1 or WP_078055397.1 | -
METtex: L-methionine transport via diffusion (extracellular to periplasm) | L-Methionine [extracellular space] <-> L-Methionine [periplasm] | several | - | WP_068886850.1 | -
MG2tex: Magnesium (Mg+2) transport via diffusion (extracellular to periplasm) | Magnesium [extracellular space] <-> Magnesium [periplasm] | several | - | WP_068885975.1 or WP_068886850.1 or WP_078055397.1 | -
MINCYCtex: Minocycline transport via diffusion (extracellular to periplasm) | Minocycline [extracellular space] <-> Minocycline [periplasm] | several | - | WP_068886850.1 | -
MMETtex: S-methyl-L-methionine transport via diffusion (extracellular to periplasm) | S-Methyl-L-methionine [extracellular space] <-> S-Methyl-L-methionine [periplasm] | several | - | WP_068886850.1 | -
MNtex: Manganese (Mn+2) transport via diffusion (extracellular to periplasm) | Mn2+ [extracellular space] <-> Mn2+ [periplasm] | several | - | WP_068885975.1 or WP_068886850.1 or WP_078055397.1 | -
MOBDtex: Molybdate transport via diffusion (extracellular to periplasm) | Molybdate [extracellular space] <-> Molybdate [periplasm] | several | - | WP_068885975.1 or WP_068886850.1 or WP_078055397.1 | -
MSO3tex: Methanesulfonate transport via diffusion (extracellular to periplasm) | Methanesulfonate [extracellular space] <-> Methanesulfonate [periplasm] | several | - | WP_068885975.1 or WP_068886850.1 or WP_078055397.1 | -
N2Otex: Nitrious oxide transport via diffusion (extracellular to periplasm) | Nitrous oxide [extracellular space] <-> Nitrous oxide [periplasm] | several | - | WP_068886850.1 | -
NACtex: Nicotinic acid transport via diffusion (extracellular to periplasm) | Nicotinate [extracellular space] <-> Nicotinate [periplasm] | several | - | WP_068886850.1 | -
NAtex: Sodium transport via diffusion (extracellular to periplasm) | Sodium [extracellular space] <-> Sodium [periplasm] | several | - | WP_068885975.1 or WP_068886850.1 or WP_078055397.1 | -
NH4tex: Ammonia transport via diffusion (extracellular to periplasm) | Ammonium [extracellular space] <-> Ammonium [periplasm] | several | - | WP_068885975.1 or WP_068886850.1 or WP_078055397.1 (can also be spontaneous) | -
NI2tex: Nickel transport via diffusion (extracellular to periplasm) | Nickel [extracellular space] <-> Nickel [periplasm] | several | - | WP_068885975.1 or WP_068886850.1 or WP_078055397.1 | -
NMNtex: NMN transport via diffusion (extracellular to periplasm) | NMN [extracellular space] <-> NMN [periplasm] | several | - | WP_068886850.1 | -
NO2tex: Nitrite transport via diffusion (extracellular to periplasm) | Nitrite [extracellular space] <-> Nitrite [periplasm] | several | - | WP_068885975.1 or WP_068886850.1 or WP_078055397.1 | -
NO3tex: Nitrate transport via diffusion (extracellular to periplasm) | Nitrate [extracellular space] <-> Nitrate [periplasm] | several | - | WP_068885975.1 or WP_068886850.1 or WP_078055397.1 | -
NOtex: Nitric oxide transport via diffusion (extracellular to periplasm) | Nitric oxide [extracellular space] <-> Nitric oxide [periplasm] | several | - | WP_068886850.1 | -
O2tex: Oxygen transport via diffusion (extracellular to periplasm) | O2 [extracellular space] <-> O2 [periplasm] | several | - | WP_068886850.1 | -
OAAtex: Oxaloacetate transport via diffusion extracellular to periplasm | Oxaloacetate [extracellular space] <-> Oxaloacetate [periplasm] | several | 5.3.2.2 | WP_068886850.1 | -
OCTAtex: Octanoate transport via diffusion (extracellular to periplasm) | Octanoate (n-C8:0) [extracellular space] <-> Octanoate (n-C8:0) [periplasm] | several | - | WP_068886850.1 | -
ORNtex: Ornithine transport via diffusion (extracellular to periplasm) | Ornithine [extracellular space] <-> Ornithine [periplasm] | several | - | WP_068886850.1 | -
OROTtex: Orotate transport via diffusion (extracellular to periplasm) | Orotate [extracellular space] <-> Orotate [periplasm] | several | - | WP_068886850.1 | -
PACALDtex: Phenethylacetaldehyde transport via diffusion (extracellular to periplasm) | Phenylacetaldehyde [extracellular space] <-> Phenylacetaldehyde [periplasm] | several | - | WP_068886850.1 | -
PHEtex: L-phenylalanine transport via diffusion (extracellular to periplasm) | L-Phenylalanine [extracellular space] <-> L-Phenylalanine [periplasm] | several | - | WP_068886850.1 | -
PItex: Phosphate transport via diffusion (extracellular to periplasm) | Phosphate [extracellular space] <-> Phosphate [periplasm] | several | - | WP_068885975.1 or WP_068886850.1 or WP_078055397.1 | -
PNTOtex: Pantothenate transport via diffusion (extracellular to periplasm) | (R)-Pantothenate [extracellular space] <-> (R)-Pantothenate [periplasm] | several | - | WP_068886850.1 | -
PPAtex: Propionate transport via diffusion | Propionate (n-C3:0) [extracellular space] <-> Propionate (n-C3:0) [periplasm] | several | - | WP_068885975.1 or WP_068886850.1 or WP_078055397.1 | -
PROGLYtex: L-Prolinylglycine transport via diffusion (extracellular to periplasm) | L-Prolinylglycine [extracellular space] <-> L-Prolinylglycine [periplasm] | several | - | WP_068886850.1 | -
PROtex: L-proline transport via diffusion (extracellular to periplasm) | L-Proline [extracellular space] <-> L-Proline [periplasm] | several | - | WP_068886850.1 | -
PTRCtex: Putrescine transport via diffusion (extracellular to periplasm) | Putrescine [extracellular space] <-> Putrescine [periplasm] | several | - | WP_068886850.1 | -
PYDAMtex: Pyridoxamine transport via diffusion (extracellular) | Pyridoxamine [extracellular space] <-> Pyridoxamine [periplasm] | several | - | WP_068886850.1 | -
PYDXNtex: Pyridoxine transport via diffusion (extracellular) | Pyridoxine [extracellular space] <-> Pyridoxine [periplasm] | several | - | WP_068886850.1 | -
PYRtex: Pyruvate transport via diffusion (extracellular to periplasm) | Pyruvate [extracellular space] <-> Pyruvate [periplasm] | several | - | WP_068885975.1 or WP_068886850.1 or WP_078055397.1 | -
QUIN2tex: Quinate transport via diffusion (extracellular to periplasm) | Quinate [extracellular space] <-> Quinate [periplasm] | several | - | WP_068886850.1 | -
SERtex: L-serine transport via diffusion (extracellular to periplasm) | L-Serine [extracellular space] <-> L-Serine [periplasm] | several | - | WP_068886850.1 | -
SKMtex: Shikimate transport via diffusion (extracellular to periplasm) | Shikimate [extracellular space] <-> Shikimate [periplasm] | several | - | WP_068886850.1 | -
SO3tex: Sulfite transport via diffusion (extracellular to periplasm) | Sulfite [extracellular space] <-> Sulfite [periplasm] | several | - | WP_068885975.1 or WP_068886850.1 or WP_078055397.1 | -
SO4tex: Sulfate transport via diffusion (extracellular to periplasm) | Sulfate [extracellular space] <-> Sulfate [periplasm] | several | - | WP_068885975.1 or WP_068886850.1 or WP_078055397.1 | -
SUCCtex: Succinate transport via diffusion (extracellular to periplasm) | Succinate [extracellular space] <-> Succinate [periplasm] | several | - | WP_068886850.1 | -
SUCRtex: Sucrose transport transport via diffusion (extracellular to periplasm) | Sucrose [extracellular space] <-> Sucrose [periplasm] | several | - | WP_068886850.1 | -
TARTRDtex: D-tartrate transport via diffusion (extracellular to periplasm) | D-tartrate [extracellular space] <-> D-tartrate [periplasm] | several | - | WP_068886850.1 | -
TAURtex: Taurine transport via diffusion (extracellular to periplasm) | Taurine [extracellular space] <-> Taurine [periplasm] | several | - | WP_068885975.1 or WP_068886850.1 or WP_078055397.1 | -
TETtex: Tetrathionate transport via diffusion extracellular to periplasm | Tetrathionate [extracellular space] <-> Tetrathionate [periplasm] | several | - | WP_068886850.1 | -
THMDtex: Thymidine transport via diffusion (extracellular to periplasm) | Thymidine [extracellular space] <-> Thymidine [periplasm] | several | - | WP_068886850.1 | -
THMtex: Thiamine transport via diffusion (extracellular to periplasm) | Thiamin [extracellular space] <-> Thiamin [periplasm] | several | - | WP_068886850.1 | -
THRtex: L-threonine transport via diffusion (extracellular to periplasm) | L-Threonine [extracellular space] <-> L-Threonine [periplasm] | several | - | WP_068886850.1 | -
TMAOtex: Trimethylamine N-oxide transport via diffusion (extracellular to periplasm) | Trimethylamine N-oxide [extracellular space] <-> Trimethylamine N-oxide [periplasm] | several | - | WP_068886850.1 | -
TMAtex: Trimethylamine transport via diffusion (extracellular to periplasm) | Trimethylamine [extracellular space] <-> Trimethylamine [periplasm] | several | - | WP_068886850.1 | -
TREtex: Trehalose transport via diffusion (extracellular to periplasm) | Trehalose [extracellular space] <-> Trehalose [periplasm] | several | - | WP_068886850.1 | -
TRPtex: L-tryptophan transport via diffusion (extracellular to periplasm) | L-Tryptophan [extracellular space] <-> L-Tryptophan [periplasm] | several | - | WP_068886850.1 | -
TSULtex: Thiosulfate transport via diffusion (extracellular to periplasm) | Thiosulfate [extracellular space] <-> Thiosulfate [periplasm] | several | - | WP_068885975.1 or WP_068886850.1 or WP_078055397.1 | -
TTRCYCtex: Tetracycline transport via diffusion (extracellular to periplasm) | Tetracycline [extracellular space] <-> Tetracycline [periplasm] | several | - | WP_068886850.1 | -
TYMtex: Tyramine transport via diffusion (extracellular to periplasm) | Tyramine [extracellular space] <-> Tyramine [periplasm] | several | - | WP_068886850.1 | -
TYRtex: L-tyrosine transport via diffusion (extracellular to periplasm) | L-Tyrosine [extracellular space] <-> L-Tyrosine [periplasm] | several | - | WP_068886850.1 | -
URAtex: Uracil transport via diffusion (extracellular to periplasm) | Uracil [extracellular space] <-> Uracil [periplasm] | several | - | WP_068886850.1 | -
UREAtex: Urea transport via diffusion (extracellular to periplasm) | Urea [extracellular space] <-> Urea [periplasm] | several | - | WP_068886850.1 or WP_078055425.1 | -
VALtex: L-valine transport via diffusion (extracellular to periplasm) | L-Valine [extracellular space] <-> L-Valine [periplasm] | several | - | WP_068885975.1 or WP_068886850.1 or WP_078055397.1 | -
XANtex: Xanthine transport via diffusion (extracellular to periplasm) | Xanthine [extracellular space] <-> Xanthine [periplasm] | several | - | WP_068886850.1 | -
XTSNtex: Xanthosine transport via diffusion (extracellular to periplasm) | Xanthosine [extracellular space] <-> Xanthosine [periplasm] | several | - | WP_068886850.1 | -
XYLUtex: L-xylulose transport via diffusion (extracellular to periplasm) | L-Xylulose [extracellular space] <-> L-Xylulose [periplasm] | several | - | WP_068886850.1 | -
Zn2tex: Zinc (Zn+2) transport via diffusion (extracellular to periplasm) | Zinc [extracellular space] <-> Zinc [periplasm] | several | - | WP_068885975.1 or WP_068886850.1 or WP_078055397.1 | -

Genes: WP_068886850.1, WP_068885975.1, WP_078055397.1, WP_068889361.1, WP_078055390.1, WP_068885780.1, WP_068887530.1, WP_078055425.1